Regulon: maker-scaffold16400-augustus-gene-0.2 targets (part 3 of 4)
Species: Castanea mollissima
Database: PlantRegMap

Genes with the motif in their promoter, continued:
g67903 maker-scaffold20167-augustus-gene-0.4 g53587 g19078 augustus_masked-scaffold05131-abinit-gene-0.3 maker-scaffold05615-snap-gene-0.14 augustus_masked-scaffold04674-abinit-gene-0.5 g41025 g42176 g75738 g64659 g70441 g76185 g39051 g11685 g20911 g30350 g33723 maker-scaffold03619-snap-gene-0.25 g17329 g54211 maker-scaffold02544-snap-gene-0.22 g20634 augustus_masked-scaffold08414-abinit-gene-0.1 g1545
maker-scaffold22497-augustus-gene-0.3 g25723 g64499 g64235 maker-scaffold04096-augustus-gene-0.16 g26601 g74800 maker-scaffold02221-augustus-gene-0.24 g10035 g68062 maker-scaffold00042-snap-gene-1.42 g39843 g8514 maker-scaffold20019-snap-gene-0.1 augustus_masked-scaffold00413-abinit-gene-0.7 g59446 g51562 g37874 g66413 maker-scaffold01252-augustus-gene-0.35 g33026 g53308 g72134 augustus_masked-scaffold00696-abinit-gene-0.11 g50284
g22154 g38970 g25593 g68647 g44665 g37639 augustus_masked-scaffold11862-abinit-gene-0.1 maker-scaffold12487-augustus-gene-0.5 g28832 g12210 maker-scaffold05805-snap-gene-0.15 maker-scaffold19476-augustus-gene-0.5 g7151 g35864 g43199 g12962 snap_masked-scaffold02298-abinit-gene-0.11 augustus_masked-scaffold01880-abinit-gene-0.5 g61744 g70723 g32559 g25589 g21630 augustus_masked-scaffold01906-abinit-gene-0.3 g52955
g41111 maker-scaffold10073-snap-gene-0.11 g32701 maker-scaffold08156-augustus-gene-0.10 maker-scaffold30682-augustus-gene-0.2 snap_masked-scaffold10486-abinit-gene-0.6 g12462 g73638 maker-scaffold01746-snap-gene-0.21 g18958 g43200 g67098 g53201 g60740 g42643 g48400 g27211 g2705 g24904 g23895 maker-scaffold03546-snap-gene-0.26 g63703 g73248 g47900 g58758
snap_masked-scaffold02314-abinit-gene-0.14 g46982 g28046 maker-scaffold02571-augustus-gene-0.23 maker-scaffold15314-augustus-gene-0.3 g21496 g38671 g26593 maker-scaffold02149-snap-gene-0.34 g36342 g17378 g56749 g1265 g57996 maker-scaffold00555-augustus-gene-0.37 g55478 g57769 g53792 g69464 augustus_masked-scaffold04499-abinit-gene-0.2 g80245 augustus_masked-scaffold00083-abinit-gene-1.5 g67769 g53209 maker-scaffold09322-augustus-gene-0.13
g31299 maker-scaffold23042-snap-gene-0.3 g41743 g19890 g25143 g25478 g35947 maker-scaffold00737-snap-gene-0.40 maker-scaffold03260-snap-gene-0.24 augustus_masked-scaffold19241-abinit-gene-0.1 g9595 augustus_masked-scaffold00823-abinit-gene-0.7 g46584 g49560 maker-scaffold08197-augustus-gene-0.9 g53243 g79734 g69547 maker-scaffold04465-snap-gene-0.32 g23749 augustus_masked-scaffold00165-abinit-gene-1.1 augustus_masked-scaffold21504-abinit-gene-0.0 snap_masked-scaffold19433-abinit-gene-0.4 g13413 augustus_masked-scaffold06933-abinit-gene-0.0
g29470 maker-scaffold02981-snap-gene-0.26 g36742 g16871 g19098 g26868 maker-scaffold11273-snap-gene-0.7 g63064 g7838 g13602 maker-scaffold01090-snap-gene-0.39 g62296 g24040 maker-scaffold00978-snap-gene-0.46 g55561 g9423 g59752 g17516 g52132 snap_masked-scaffold35213-abinit-gene-0.1 g36553 g35014 maker-scaffold10946-snap-gene-0.6 g9225 g75044
maker-scaffold00635-augustus-gene-0.17 g68483 g27073 g21370 g6759 maker-scaffold27676-snap-gene-0.3 augustus_masked-scaffold19038-abinit-gene-0.0 maker-scaffold21625-snap-gene-0.5 g5312 maker-scaffold05209-augustus-gene-0.13 augustus_masked-scaffold05993-abinit-gene-0.3 maker-scaffold08277-augustus-gene-0.8 g49434 augustus_masked-scaffold00873-abinit-gene-0.0 snap_masked-scaffold08032-abinit-gene-0.4 g10819 g34128 g65473 augustus_masked-scaffold01859-abinit-gene-0.5 g65584 g63691 maker-scaffold00032-augustus-gene-0.16 g61607 g34566 g51146
g66568 g59486 g31153 maker-scaffold01954-augustus-gene-0.26 g59999 g58562 g41090 maker-scaffold11716-augustus-gene-0.7 g75298 maker-scaffold11283-snap-gene-0.13 g4916 maker-scaffold11746-augustus-gene-0.6 g33719 g74436 g74214 augustus_masked-scaffold02771-abinit-gene-0.2 g68759 g446 maker-scaffold08460-augustus-gene-0.4 g63096 g39833 g52749 maker-scaffold00323-augustus-gene-0.48 maker-scaffold00630-snap-gene-0.29 g54147
maker-scaffold14619-snap-gene-0.8 maker-scaffold02204-augustus-gene-0.32 g300 g62147 g12551 maker-scaffold01141-augustus-gene-0.27 g18599 g23095 g8214 g32117 g50827 g4407 g54094 g3240 augustus_masked-scaffold09832-abinit-gene-0.1 maker-scaffold00161-snap-gene-1.31 g6890 g21503 g36177 g47495 g43411 g17238 g27800 g4858 g50783
g53266 g18814 g3448 g68140 g38949 maker-scaffold08760-augustus-gene-0.9 g46863 maker-scaffold01714-snap-gene-0.37 maker-scaffold07716-snap-gene-0.6 maker-scaffold05100-snap-gene-0.17 augustus_masked-scaffold07309-abinit-gene-0.0 g40695 g51761 maker-scaffold05619-snap-gene-0.15 maker-scaffold00091-snap-gene-1.43 g28895 g21385 g64553 g38956 snap_masked-scaffold26386-abinit-gene-0.4 g59298 maker-scaffold07895-snap-gene-0.12 maker-scaffold00105-augustus-gene-0.37 augustus_masked-scaffold14943-abinit-gene-0.0 maker-scaffold06396-snap-gene-0.14
g10615 maker-scaffold37882-snap-gene-0.7 g49298 maker-scaffold27485-augustus-gene-0.4 snap_masked-scaffold03390-abinit-gene-0.23 augustus_masked-scaffold00338-abinit-gene-0.7 g76083 g2478 augustus_masked-scaffold01598-abinit-gene-0.6 g5454 g14115 maker-scaffold03113-augustus-gene-0.13 snap_masked-scaffold00323-abinit-gene-0.37 g69632 g14526 maker-scaffold00133-snap-gene-0.44 g9778 g49512 g42744 g68375 g39904 maker-scaffold02581-augustus-gene-0.30 maker-scaffold12734-snap-gene-0.5 g74803 g43223
augustus_masked-scaffold04799-abinit-gene-0.1 maker-scaffold07728-snap-gene-0.13 g32149 augustus_masked-scaffold02306-abinit-gene-0.10 g26140 g68490 g60672 g55851 g33773 maker-scaffold00002-augustus-gene-0.40 maker-scaffold00177-augustus-gene-0.30 g30126 g20026 maker-scaffold05179-augustus-gene-0.18 g13085 g35583 g54177 g37384 g28693 g43491 g31706 g64694 maker-scaffold07888-snap-gene-0.13 g35823 maker-scaffold00828-snap-gene-0.33
augustus_masked-scaffold12502-abinit-gene-0.1 g21414 augustus_masked-scaffold22926-abinit-gene-0.1 maker-scaffold03809-augustus-gene-0.15 g48771 g58749 g3828 maker-scaffold05223-augustus-gene-0.9 g31071 g44415 g34774 g68537 augustus_masked-scaffold04500-abinit-gene-0.1 maker-scaffold14923-snap-gene-0.10 g78003 g11977 g41837 g63903 g2012 g72921 g33268 g36396 g3476 maker-scaffold02770-snap-gene-0.21 g62701
g77555 g68927 g35439 g33523 g42078 g61128 g27709 g58907 g26832 g33860 g34456 maker-scaffold12445-snap-gene-0.14 snap_masked-scaffold03084-abinit-gene-0.16 maker-scaffold03551-augustus-gene-0.11 g44995 g51158 g84 g60801 g18129 g68640 maker-scaffold07612-augustus-gene-0.6 g5150 g12408 g68321 g34433
g44409 g55991 g12737 maker-scaffold04250-snap-gene-0.27 g60255 g48566 g71700 g64663 g24552 g452 g25074 g44213 augustus_masked-scaffold06241-abinit-gene-0.3 maker-scaffold25179-snap-gene-0.6 g29340 g61007 augustus_masked-scaffold07702-abinit-gene-0.4 g11809 g53156 g1991 g69002 augustus_masked-scaffold02994-abinit-gene-0.4 g70163 g20571 g14988
g45099 g70258 g65304 g10124 g78978 g63977 augustus_masked-scaffold03794-abinit-gene-0.0 snap_masked-scaffold03659-abinit-gene-0.16 g57718 maker-scaffold05409-augustus-gene-0.15 g24433 g56232 g7379 augustus_masked-scaffold03605-abinit-gene-0.0 maker-scaffold01497-augustus-gene-0.32 g39933 g54896 snap_masked-scaffold08216-abinit-gene-0.5 g67431 g53690 augustus_masked-scaffold08507-abinit-gene-0.0 g4521 g25567 g16399 augustus_masked-scaffold00111-abinit-gene-1.10
g15489 g64783 g37319 augustus_masked-scaffold00714-abinit-gene-0.10 maker-scaffold00372-augustus-gene-0.38 augustus_masked-scaffold03011-abinit-gene-0.8 g76496 g60205 g42678 maker-scaffold00228-snap-gene-1.40 g2261 g47174 g62405 g11254 g57373 g13414 maker-scaffold00186-snap-gene-0.41 maker-scaffold09100-augustus-gene-0.9 g38351 snap_masked-scaffold04346-abinit-gene-0.23 g14267 g61644 g39966 maker-scaffold05342-augustus-gene-0.13 maker-scaffold09824-snap-gene-0.5
augustus_masked-scaffold04752-abinit-gene-0.2 g27874 maker-scaffold00895-augustus-gene-0.32 maker-scaffold17909-snap-gene-0.5 g36154 g41744 g49915 maker-scaffold00295-augustus-gene-0.33 g39245 augustus_masked-scaffold04128-abinit-gene-0.0 g31673 maker-scaffold02139-augustus-gene-0.24 g45964 g16824 g6518 g28546 augustus_masked-scaffold20672-abinit-gene-0.0 g39466 augustus_masked-scaffold01355-abinit-gene-0.8 maker-scaffold15618-snap-gene-0.6 augustus_masked-scaffold00223-abinit-gene-1.2 snap_masked-scaffold00597-abinit-gene-0.39 g43895 g9277 maker-scaffold00168-snap-gene-0.48
g62374 g40794 g7839 g35055 g62213 g35580 maker-scaffold05965-augustus-gene-0.12 augustus_masked-scaffold39092-abinit-gene-0.1 g18043 g46205 g57813 g13794 g70610 maker-scaffold22754-augustus-gene-0.2 g62116 g36996 maker-scaffold00255-augustus-gene-1.13 g13958 augustus_masked-scaffold03362-abinit-gene-0.2 g27080 g11511 g29255 g15983 g15138 maker-scaffold11102-augustus-gene-0.7
g64794 g43360 g48492 g6998 snap_masked-scaffold01307-abinit-gene-0.17 g55686 g31015 g71110 g42444 g30321 g14697 snap_masked-scaffold06479-abinit-gene-0.7 g34620 maker-scaffold00028-snap-gene-1.55 g29265 maker-scaffold00043-augustus-gene-1.40 maker-scaffold00083-augustus-gene-1.38 g14945 g11845 augustus_masked-scaffold10981-abinit-gene-0.3 maker-scaffold06743-snap-gene-0.20 augustus_masked-scaffold18224-abinit-gene-0.1 g54832 g12534 snap_masked-scaffold04711-abinit-gene-0.6
maker-scaffold07609-snap-gene-0.9 g64084 maker-scaffold01918-snap-gene-0.30 g15556 g35044 maker-scaffold00130-augustus-gene-0.27 g68944 g30391 g40147 maker-scaffold00573-augustus-gene-0.34 snap_masked-scaffold14108-abinit-gene-0.6 maker-scaffold07122-augustus-gene-0.12 g67089 g39562 maker-scaffold01400-augustus-gene-0.25 g8659 g58495 maker-scaffold00116-snap-gene-0.41 g19458 maker-scaffold00188-augustus-gene-1.32 snap_masked-scaffold36789-abinit-gene-0.1 maker-scaffold02452-augustus-gene-0.14 g13600 maker-scaffold00094-snap-gene-1.47 g38788
g8581 augustus_masked-scaffold19923-abinit-gene-0.0 g29521 augustus_masked-scaffold05823-abinit-gene-0.0 g43118 maker-scaffold02568-augustus-gene-0.33 maker-scaffold11217-augustus-gene-0.8 maker-scaffold08422-augustus-gene-0.10 g49798 maker-scaffold04325-augustus-gene-0.6 g12056 g46658 g51948 augustus_masked-scaffold04518-abinit-gene-0.2 maker-scaffold05749-snap-gene-0.12 g74284 g15120 g16424 g59511 g68621 maker-scaffold00078-snap-gene-0.48 g59024 g22710 maker-scaffold10629-augustus-gene-0.8 snap_masked-scaffold07136-abinit-gene-0.9
g46432 g51054 g46498 g15674 g16294 g62896 g7375 g42914 maker-scaffold21208-snap-gene-0.2 maker-scaffold03190-augustus-gene-0.16 maker-scaffold13653-snap-gene-0.7 maker-scaffold07160-snap-gene-0.14 g20119 augustus_masked-scaffold01051-abinit-gene-0.4 maker-scaffold00331-snap-gene-1.16 g11404 g29948 g59162 g447 g51050 g61900 snap_masked-scaffold10486-abinit-gene-0.4 g56196 g35309 g56115
g74423 augustus_masked-scaffold18824-abinit-gene-0.1 g33324 g64973 maker-scaffold00203-augustus-gene-1.18 g57265 g76059 g29881 maker-scaffold19226-augustus-gene-0.5 g2597 g47210 maker-scaffold03494-augustus-gene-0.15 augustus_masked-scaffold00762-abinit-gene-0.10 maker-scaffold20700-augustus-gene-0.3 g73645 g36528 g68961 g60838 g21255 g16806 g42226 g27207 g13257 augustus_masked-scaffold01299-abinit-gene-0.4 g29309
g30078 augustus_masked-scaffold07538-abinit-gene-0.1 g36318 maker-scaffold00457-augustus-gene-0.24 g60909 maker-scaffold03265-snap-gene-0.28 g58487 augustus_masked-scaffold12696-abinit-gene-0.2 maker-scaffold05417-augustus-gene-0.15 g70620 g65841 augustus_masked-scaffold00219-abinit-gene-0.1 g40696 augustus_masked-scaffold03015-abinit-gene-0.6 maker-scaffold02540-snap-gene-0.25 g42043 g9239 g16532 g44115 augustus_masked-scaffold05899-abinit-gene-0.3 g49289 g41321 g45584 g66617 g23853
maker-scaffold01228-snap-gene-0.70 g3890 g25935 maker-scaffold00204-snap-gene-0.35 g32906 g61705 g41197 g51278 g58227 g47729 g3383 maker-scaffold07443-augustus-gene-0.7 maker-scaffold00273-augustus-gene-1.11 g32848 g54138 g59630 g63113 maker-scaffold04252-augustus-gene-0.10 g54964 augustus_masked-scaffold06006-abinit-gene-0.0 g78755 g79759 g22019 g15285 g67772
g67915 maker-scaffold06972-augustus-gene-0.4 maker-scaffold02123-augustus-gene-0.28 g25483 g76122 g14305 g33891 g9779 g73825 g77143 g61391 g15740 maker-scaffold00287-snap-gene-1.31 g23289 maker-scaffold04094-augustus-gene-0.12 g69747 maker-scaffold07930-snap-gene-0.15 maker-scaffold31574-snap-gene-0.3 maker-scaffold09142-snap-gene-0.8 maker-scaffold28192-augustus-gene-0.3 g38175 maker-scaffold00588-snap-gene-0.51 g41653 g49538 g15837
maker-scaffold37583-augustus-gene-0.2 augustus_masked-scaffold02728-abinit-gene-0.7 g31765 g17294 g67782 g48538 g44084 maker-scaffold16973-snap-gene-0.9 g13465 g9972 g39217 augustus_masked-scaffold13151-abinit-gene-0.0 snap_masked-scaffold01816-abinit-gene-0.7 augustus_masked-scaffold08328-abinit-gene-0.0 g79499 augustus_masked-scaffold01337-abinit-gene-0.13 g23534 snap_masked-scaffold04232-abinit-gene-0.12 g2598 g68682 g30994 g67193 maker-scaffold20902-snap-gene-0.6 g2560 g13419
g28778 augustus_masked-scaffold01872-abinit-gene-0.1 g24057 augustus_masked-scaffold05080-abinit-gene-0.0 g6871 augustus_masked-scaffold02335-abinit-gene-0.1 g62985 g22020 g67680 g24328 g33541 maker-scaffold01110-snap-gene-0.34 g1025 g34417 maker-scaffold10478-snap-gene-0.3 g28982 augustus_masked-scaffold03077-abinit-gene-0.2 g21062 g2773 maker-scaffold00852-augustus-gene-0.17 g12800 augustus_masked-scaffold00111-abinit-gene-1.8 g5367 g11890 g51820
g45760 g18327 g10920 g8673 g4374 maker-scaffold08206-augustus-gene-0.12 g68269 maker-scaffold08561-snap-gene-0.13 g43939 g29079 maker-scaffold09714-snap-gene-0.4 g51957 g41110 g69693 g23011 g8244 g40980 snap_masked-scaffold02010-abinit-gene-0.12 g43794 g7191 g50154 g27148 g33825 g66760 maker-scaffold02038-augustus-gene-0.22
g48698 g7037 g24476 g51104 maker-scaffold14700-augustus-gene-0.2 g42906 g46003 maker-scaffold04116-snap-gene-0.28 g48067 g46250 g12877 g35123 maker-scaffold01048-snap-gene-0.31 augustus_masked-scaffold00422-abinit-gene-0.13 augustus_masked-scaffold01823-abinit-gene-0.5 maker-scaffold06121-augustus-gene-0.11 g66150 g21508 g48569 g25093 g67071 maker-scaffold02400-augustus-gene-0.9 g2438 g60372 g23792
g12367 maker-scaffold00472-augustus-gene-0.27 g69640 g30041 snap_masked-scaffold00004-abinit-gene-0.21 g18065 g28209 g29840 maker-scaffold00920-augustus-gene-0.44 maker-scaffold05802-augustus-gene-0.12 g67706 g57204 g21139 g73486 maker-scaffold02123-snap-gene-0.29 g41692 g18802 g68599 maker-scaffold25444-snap-gene-0.3 g50970 g35065 g2406 g8247 snap_masked-scaffold02380-abinit-gene-0.20 g25366
g16105 g16405 g57292 maker-scaffold06149-snap-gene-0.29 g33933 g59779 g32494 g2206 g21872 maker-scaffold00003-snap-gene-1.38 augustus_masked-scaffold16331-abinit-gene-0.0 maker-scaffold15373-snap-gene-0.5 g28679 g22959 augustus_masked-scaffold04927-abinit-gene-0.5 maker-scaffold05485-snap-gene-0.21 g37098 augustus_masked-scaffold00169-abinit-gene-1.7 g35538 g72073 g43157 augustus_masked-scaffold29287-abinit-gene-0.0 maker-scaffold01088-augustus-gene-0.29 g62515 g79469
g12845 g13162 augustus_masked-scaffold13400-abinit-gene-0.1 g40470 g1467 g67726 maker-scaffold04059-snap-gene-0.17 g22644 g36196 maker-scaffold04448-augustus-gene-0.11 snap_masked-scaffold05774-abinit-gene-0.8 maker-scaffold09199-augustus-gene-0.12 maker-scaffold09703-snap-gene-0.7 augustus_masked-scaffold40186-abinit-gene-0.1 g42066 g42133 g23821 augustus_masked-scaffold05671-abinit-gene-0.1 g2738 g63421 g71373 g20831 augustus_masked-scaffold03013-abinit-gene-0.0 maker-scaffold01425-augustus-gene-0.43 maker-scaffold02148-augustus-gene-0.31
g52677 g75953 maker-scaffold11450-snap-gene-0.6 g20780 g27606 g24749 g37726 maker-scaffold01597-snap-gene-0.50 g23557 snap_masked-scaffold19433-abinit-gene-0.2 maker-scaffold03259-augustus-gene-0.38 g61441 g67285 maker-scaffold00636-snap-gene-0.39 g35047 augustus_masked-scaffold02853-abinit-gene-0.4 maker-scaffold06466-augustus-gene-0.15 augustus_masked-scaffold01666-abinit-gene-0.2 g31881 maker-scaffold18383-snap-gene-0.4 maker-scaffold17191-augustus-gene-0.2 g66952 maker-scaffold00585-augustus-gene-0.21 g39227 augustus_masked-scaffold06488-abinit-gene-0.1
maker-scaffold16959-snap-gene-0.2 g18125 maker-scaffold01633-augustus-gene-0.20 g78979 augustus_masked-scaffold00453-abinit-gene-0.1 maker-scaffold00329-augustus-gene-0.40 g68492 augustus_masked-scaffold40359-abinit-gene-0.0 augustus_masked-scaffold15004-abinit-gene-0.0 g10816 augustus_masked-scaffold02300-abinit-gene-0.1 g7646 augustus_masked-scaffold34906-abinit-gene-0.0 maker-scaffold00058-augustus-gene-1.27 augustus_masked-scaffold18378-abinit-gene-0.1 g21627 g15890 g29990 g68646 maker-scaffold00464-augustus-gene-1.14 g76333 g67460 g23585 augustus_masked-scaffold01113-abinit-gene-0.9 maker-scaffold18623-snap-gene-0.3
g69828 g54640 g59109 g41092 g37751 g53370 g56027 g77921 g57287 g27195 g67757 g46781 augustus_masked-scaffold39595-abinit-gene-0.0 g6042 g49049 g21890 g25583 g16349 g4384 g5432 snap_masked-scaffold01531-abinit-gene-0.14 augustus_masked-scaffold11319-abinit-gene-0.0 g25732 g59715 g65637
g9690 g12094 g40232 maker-scaffold11331-snap-gene-0.13 g56072 maker-scaffold08958-augustus-gene-0.7 augustus_masked-scaffold07233-abinit-gene-0.0 g39820 maker-scaffold02940-augustus-gene-0.17 g33159 g18215 snap_masked-scaffold02986-abinit-gene-0.17 g50027 augustus_masked-scaffold01434-abinit-gene-0.4 g28145 g33549 g19189 g25760 augustus_masked-scaffold25103-abinit-gene-0.1 g37634 maker-scaffold00645-augustus-gene-0.38 maker-scaffold07343-augustus-gene-0.15 maker-scaffold02649-snap-gene-0.17 maker-scaffold00411-augustus-gene-0.23 maker-scaffold03980-augustus-gene-0.14
maker-scaffold01314-snap-gene-0.32 g45338 g55461 g26727 maker-scaffold00364-snap-gene-0.53 g41721 g43924 maker-scaffold01279-snap-gene-0.45 g47803 g5553 g69702 g60111 g27342 g4851 g55489 augustus_masked-scaffold01008-abinit-gene-0.0 g6386 g73039 g40789 g71043 g31065 g66818 g42131 g34896 g53458
g7853 g55790 maker-scaffold01415-snap-gene-0.30 g35912 g69641 augustus_masked-scaffold08117-abinit-gene-0.1 maker-scaffold05683-snap-gene-0.15 maker-scaffold27345-augustus-gene-0.4 g10300 g59234 g41198 g43659 maker-scaffold02682-snap-gene-0.25 maker-scaffold00256-snap-gene-1.21 g52646 g13019 g13646 g8888 maker-scaffold08279-snap-gene-0.14 g72576 g63110 g20247 g12105 maker-scaffold11004-snap-gene-0.6 g44460
g73911 augustus_masked-scaffold06547-abinit-gene-0.6 g27311 g37236 maker-scaffold09565-augustus-gene-0.6 maker-scaffold02125-snap-gene-0.29 snap_masked-scaffold03841-abinit-gene-0.8 g30851 g24750 g35932 maker-scaffold05096-snap-gene-0.12 maker-scaffold00289-augustus-gene-0.30 g19542 maker-scaffold11251-snap-gene-0.10 g51473 maker-scaffold08332-augustus-gene-0.9 g66591 g17878 maker-scaffold11425-snap-gene-0.6 g12026 g52743 augustus_masked-scaffold08100-abinit-gene-0.0 g60456 snap_masked-scaffold05400-abinit-gene-0.14 g36088
snap_masked-scaffold07687-abinit-gene-0.7 g30511 maker-scaffold00358-augustus-gene-1.16 g11934 g68444 g30702 g43651 g16510 snap_masked-scaffold29800-abinit-gene-0.1 g11609 g37469 g62126 g77840 g26085 augustus_masked-scaffold00827-abinit-gene-0.12 snap_masked-scaffold04889-abinit-gene-0.15 g71816 g36319 g65967 g37870 maker-scaffold01110-augustus-gene-0.32 augustus_masked-scaffold07160-abinit-gene-0.2 g14398 g63610 augustus_masked-scaffold02633-abinit-gene-0.0
g15765 maker-scaffold12312-augustus-gene-0.5 maker-scaffold13887-snap-gene-0.3 maker-scaffold00394-augustus-gene-0.35 maker-scaffold12804-snap-gene-0.9 g40241 snap_masked-scaffold36230-abinit-gene-0.0 g54539 g15278 g33778 g15539 g41005 maker-scaffold03443-augustus-gene-0.17 g4448 g12819 g70842 g1221 g56658 g10337 maker-scaffold11697-augustus-gene-0.5 g51153 g71795 g56975 g17943 g61327
maker-scaffold03787-augustus-gene-0.23 g66085 g61005 g40791 g1163 g17202 maker-scaffold10646-snap-gene-0.11 snap_masked-scaffold16751-abinit-gene-0.5 g49133 g44442 g72394 maker-scaffold06550-augustus-gene-0.13 maker-scaffold02462-augustus-gene-0.13 maker-scaffold09161-snap-gene-0.9 g68656 g28034 g60697 maker-scaffold02563-augustus-gene-0.14 g69151 g8005 g16490 augustus_masked-scaffold03588-abinit-gene-0.4 g3514 g34474 maker-scaffold01338-snap-gene-0.45
g42094 maker-scaffold03834-snap-gene-0.16 g57112 snap_masked-scaffold04084-abinit-gene-0.15 g47649 g4884 g7706 augustus_masked-scaffold25091-abinit-gene-0.0 g37167 g8266 g3137 g37163 maker-scaffold04215-augustus-gene-0.14 g56945 maker-scaffold08793-snap-gene-0.10 g1777 g42600 g50990 g77034 maker-scaffold17265-augustus-gene-0.7 g30375 g46328 g41815 g32567 g53787
maker-scaffold00360-snap-gene-0.29 g33949 g29766 g45509 maker-scaffold02010-snap-gene-0.18 g25788 maker-scaffold03296-snap-gene-0.19 g18367 g70363 g41722 g36755 g10824 g66680 g47018 g58022 g73929 g23497 g63655 maker-scaffold00506-snap-gene-0.29 g52214 g34926 g65033 g32178 g35070 maker-scaffold06415-augustus-gene-0.17
g39670 g42665 g12681 g21998 g52290 g9577 maker-scaffold11998-augustus-gene-0.6 g67517 maker-scaffold01190-augustus-gene-0.27 snap_masked-scaffold00451-abinit-gene-0.19 g37335 g54074 g72129 g68257 g52916 maker-scaffold04241-snap-gene-0.21 g59827 augustus_masked-scaffold08506-abinit-gene-0.2 maker-scaffold24106-augustus-gene-0.3 g37160 g41905 maker-scaffold07513-augustus-gene-0.10 g7050 augustus_masked-scaffold07992-abinit-gene-0.7 augustus_masked-scaffold11018-abinit-gene-0.2
g56125 g3175 g34317 maker-scaffold10619-snap-gene-0.11 g58792 snap_masked-scaffold01142-abinit-gene-0.14 g52531 augustus_masked-scaffold16070-abinit-gene-0.0 g45645 g11752 g52467 maker-scaffold20437-augustus-gene-0.2 g28035 maker-scaffold08114-snap-gene-0.11 augustus_masked-scaffold00141-abinit-gene-1.5 g60306 g28878 maker-scaffold06138-snap-gene-0.14 g5537 g73959 snap_masked-scaffold02386-abinit-gene-0.10 maker-scaffold00978-snap-gene-0.47 maker-scaffold16437-snap-gene-0.5 maker-scaffold16586-augustus-gene-0.5 g4502
g35914 maker-scaffold02266-snap-gene-0.28 maker-scaffold06761-snap-gene-0.9 g12268 g41083 g33852 g44398 g16773 g14220 maker-scaffold05416-snap-gene-0.19 augustus_masked-scaffold06755-abinit-gene-0.3 g64044 g47347 g77977 augustus_masked-scaffold15344-abinit-gene-0.3 g79137 maker-scaffold03113-snap-gene-0.23 g24250 maker-scaffold02065-snap-gene-0.32 g1129 augustus_masked-scaffold01043-abinit-gene-0.5 maker-scaffold01085-snap-gene-0.50 g51324 g28199 maker-scaffold15955-augustus-gene-0.4
maker-scaffold01849-augustus-gene-0.30 augustus_masked-scaffold16011-abinit-gene-0.1 augustus_masked-scaffold13454-abinit-gene-0.1 maker-scaffold08869-snap-gene-0.13 g57794 g79209 g55194 g59994 augustus_masked-scaffold00068-abinit-gene-1.5 snap_masked-scaffold11311-abinit-gene-0.8 g34471 snap_masked-scaffold15864-abinit-gene-0.2 g11049 maker-scaffold01963-snap-gene-0.30 g677 g45161 maker-scaffold09316-augustus-gene-0.7 g8675 g11992 augustus_masked-scaffold16667-abinit-gene-0.0 g28210 augustus_masked-scaffold01739-abinit-gene-0.2 g40035 maker-scaffold01946-snap-gene-0.43 g36656
maker-scaffold02359-snap-gene-0.23 g2768 maker-scaffold02718-augustus-gene-0.12 g51782 snap_masked-scaffold05392-abinit-gene-0.8 augustus_masked-scaffold15047-abinit-gene-0.1 maker-scaffold07192-snap-gene-0.15 g1737 g18308 g33102 maker-scaffold18353-snap-gene-0.8 g59221 maker-scaffold04127-augustus-gene-0.9 g52507 g26115 g9764 maker-scaffold03577-snap-gene-0.23 maker-scaffold30766-snap-gene-0.3 maker-scaffold02328-augustus-gene-0.17 maker-scaffold01552-snap-gene-0.34 g64598 g16592 maker-scaffold04694-snap-gene-0.21 g13134 g9493
g40852 maker-scaffold06796-augustus-gene-0.12 maker-scaffold04977-augustus-gene-0.13 maker-scaffold05944-augustus-gene-0.24 g32218 g57282 g32451 augustus_masked-scaffold03445-abinit-gene-0.8 augustus_masked-scaffold06524-abinit-gene-0.0 maker-scaffold01881-snap-gene-0.31 g43237 g11787 g30659 g8375 g32639 g16651 snap_masked-scaffold18145-abinit-gene-0.1 g59023 snap_masked-scaffold06833-abinit-gene-0.5 g31996 g41040 g999 g20754 g62989 g78392
g9476 maker-scaffold02402-snap-gene-0.20 g42647 snap_masked-scaffold04836-abinit-gene-0.11 g68204 snap_masked-scaffold36134-abinit-gene-0.5 g20618 g68667 maker-scaffold01978-snap-gene-0.26 g13981 g62494 g72421 g73672 g28421 g76478 g23508 g6991 augustus_masked-scaffold01823-abinit-gene-0.0 g53903 g68040 g17152 augustus_masked-scaffold00032-abinit-gene-2.3 maker-scaffold07766-augustus-gene-0.10 augustus_masked-scaffold03502-abinit-gene-0.9 g63674
maker-scaffold01921-augustus-gene-0.26 augustus_masked-scaffold02834-abinit-gene-0.5 augustus_masked-scaffold17891-abinit-gene-0.2 g44672 g27675 g33129 g19825 g56663 g65081 g78920 g24448 snap_masked-scaffold00621-abinit-gene-0.32 g33691 g63056 g63952 g8484 g11157 g908 augustus_masked-scaffold00832-abinit-gene-0.16 g67679 maker-scaffold02707-augustus-gene-0.21 g19345 g54523 g11468 g68099
g64143 g573 g22414 g39565 maker-scaffold08064-augustus-gene-0.13 g9304 augustus_masked-scaffold07625-abinit-gene-0.1 g8885 g42180 maker-scaffold06178-augustus-gene-0.12 g19595 maker-scaffold00075-snap-gene-1.29 g68291 g19991 augustus_masked-scaffold05052-abinit-gene-0.3 g11354 g40216 g50621 g13383 maker-scaffold28256-augustus-gene-0.2 g43112 g1715 augustus_masked-scaffold00483-abinit-gene-0.3 snap_masked-scaffold01142-abinit-gene-0.22 g27860
g61336 g38867 g3829 g12944 g52146 g3219 g34145 maker-scaffold02896-snap-gene-0.30 g33243 g74662 g43256 g72579 g33633 maker-scaffold08119-snap-gene-0.16 g69288 g32030 g59273 maker-scaffold00097-augustus-gene-1.22 g9107 g36192 g77681 g70248 augustus_masked-scaffold01097-abinit-gene-0.4 g66205 g27983
g21692 g67354 g15150 augustus_masked-scaffold00129-abinit-gene-1.8 maker-scaffold02732-snap-gene-0.20 g37063 g49372 g36086 g6517 g39593 maker-scaffold00393-snap-gene-0.32 maker-scaffold00441-augustus-gene-1.20 g52391 g70101 g59111 g55717 maker-scaffold03400-augustus-gene-0.10 maker-scaffold00004-snap-gene-1.39 maker-scaffold09655-augustus-gene-0.10 maker-scaffold26399-augustus-gene-0.2 g46733 g7499 g37739 g11669 g19099
g43655 g16716 g37435 g53369 augustus_masked-scaffold34284-abinit-gene-0.0 maker-scaffold25241-augustus-gene-0.3 g9360 g68582 g43029 g64569 g75663 g70268 g60688 g48190 g14149 maker-scaffold05396-augustus-gene-0.19 g26314 maker-scaffold02461-augustus-gene-0.20 g62244 maker-scaffold04049-snap-gene-0.25 maker-scaffold01881-augustus-gene-0.28 g35372 g11203 maker-scaffold01609-augustus-gene-0.37 maker-scaffold04113-augustus-gene-0.9
